Pathway: Fatty acid biosynthesis - Paraburkholderia sprentiae
KEGG pathway pspw00061
Organism: Paraburkholderia sprentiae (Prokaryotes > Bacteria > Betaproteobacteria > Paraburkholderia)
Derived from the reference map by orthology, which does not show that the pathway is active here.
Class: Metabolism > Lipid metabolism

[Fatty acid biosynthesis, elongation (module M00083, complete in this genome)]
1. Acetyl-[acyl-carrier protein] + Malonyl-[acyl-carrier protein] => Acetoacetyl-[acp]. Acetyl-[acyl-carrier protein] + Malonyl-[acyl-carrier protein] <=> Acetoacetyl-[acp] + CO2 + Acyl-carrier protein (R04355, EC 2.3.1.179, 2.3.1.41). Catalysed by 3-oxoacyl-[acyl-carrier-protein] synthase I: BJG93_00975, BJG93_00995; 3-oxoacyl-[acyl-carrier-protein] synthase II: BJG93_00990, fabF (BJG93_01635).
2. Acetoacetyl-[acp] <=> (3R)-3-Hydroxybutanoyl-[acyl-carrier protein]. (3R)-3-Hydroxybutanoyl-[acyl-carrier protein] + NADP+ <=> Acetoacetyl-[acp] + NADPH + H+ (R04533, EC 1.1.1.100). Catalysed by 3-oxoacyl-[acyl-carrier protein] reductase: BJG93_00985, BJG93_08080, fabG (BJG93_01625), BJG93_04355, BJG93_08785, BJG93_21820, BJG93_06720, BJG93_07425.
3. (3R)-3-Hydroxybutanoyl-[acyl-carrier protein] <=> But-2-enoyl-[acyl-carrier protein]. (3R)-3-Hydroxybutanoyl-[acyl-carrier protein] <=> But-2-enoyl-[acyl-carrier protein] + H2O (R04428, EC 4.2.1.59). Catalysed by 3-hydroxyacyl-[acyl-carrier-protein] dehydratase: fabZ (BJG93_03635).
4. But-2-enoyl-[acyl-carrier protein] <=> Butyryl-[acp]. Butyryl-[acp] + NAD+ <=> But-2-enoyl-[acyl-carrier protein] + NADH + H+ (R04429, EC 1.3.1.9). Catalysed by enoyl-[acyl-carrier protein] reductase I: fabI (BJG93_19705); enoyl-[acyl-carrier protein] reductase / trans-2-enoyl-CoA reductase (NAD+): BJG93_04860. Alternatively: Butyryl-[acp] + NADP+ <=> But-2-enoyl-[acyl-carrier protein] + NADPH + H+ (R04430, EC 1.3.1.10). Catalysed by enoyl-[acyl-carrier protein] reductase I: fabI.
5. Butyryl-[acp] + Malonyl-[acyl-carrier protein] => 3-Oxohexanoyl-[acp]. Butyryl-[acp] + Malonyl-[acyl-carrier protein] <=> 3-Oxohexanoyl-[acp] + CO2 + Acyl-carrier protein (R04952, EC 2.3.1.179, 2.3.1.41). Catalysed by 3-oxoacyl-[acyl-carrier-protein] synthase I: BJG93_00975, BJG93_00995; 3-oxoacyl-[acyl-carrier-protein] synthase II: BJG93_00990, fabF.
6. 3-Oxohexanoyl-[acp] <=> (3R)-3-Hydroxyhexanoyl-[acyl-carrier protein]. (3R)-3-Hydroxyhexanoyl-[acyl-carrier protein] + NADP+ <=> 3-Oxohexanoyl-[acp] + NADPH + H+ (R04953, EC 1.1.1.100). Catalysed by 3-oxoacyl-[acyl-carrier protein] reductase: BJG93_00985, BJG93_08080, fabG, BJG93_04355, BJG93_08785, BJG93_21820, BJG93_06720, BJG93_07425.
7. (3R)-3-Hydroxyhexanoyl-[acyl-carrier protein] <=> trans-Hex-2-enoyl-[acp]. (3R)-3-Hydroxyhexanoyl-[acyl-carrier protein] <=> trans-Hex-2-enoyl-[acp] + H2O (R04954, EC 4.2.1.59). Catalysed by 3-hydroxyacyl-[acyl-carrier-protein] dehydratase: fabZ.
8. trans-Hex-2-enoyl-[acp] <=> Hexanoyl-[acp]. Hexanoyl-[acp] + NAD+ <=> trans-Hex-2-enoyl-[acp] + NADH + H+ (R04955, EC 1.3.1.9). Catalysed by enoyl-[acyl-carrier protein] reductase I: fabI; enoyl-[acyl-carrier protein] reductase / trans-2-enoyl-CoA reductase (NAD+): BJG93_04860. Alternatively: Hexanoyl-[acp] + NADP+ <=> trans-Hex-2-enoyl-[acp] + NADPH + H+ (R04956, EC 1.3.1.10). Catalysed by enoyl-[acyl-carrier protein] reductase I: fabI.
9. Hexanoyl-[acp] + Malonyl-[acyl-carrier protein] => 3-Oxooctanoyl-[acp]. Hexanoyl-[acp] + Malonyl-[acyl-carrier protein] <=> 3-Oxooctanoyl-[acp] + CO2 + Acyl-carrier protein (R04957, EC 2.3.1.179, 2.3.1.41). Catalysed by 3-oxoacyl-[acyl-carrier-protein] synthase I: BJG93_00975, BJG93_00995; 3-oxoacyl-[acyl-carrier-protein] synthase II: BJG93_00990, fabF.
10. 3-Oxooctanoyl-[acp] <=> (3R)-3-Hydroxyoctanoyl-[acyl-carrier protein]. (3R)-3-Hydroxyoctanoyl-[acyl-carrier protein] + NADP+ <=> 3-Oxooctanoyl-[acp] + NADPH + H+ (R04536, EC 1.1.1.100). Catalysed by 3-oxoacyl-[acyl-carrier protein] reductase: BJG93_00985, BJG93_08080, fabG, BJG93_04355, BJG93_08785, BJG93_21820, BJG93_06720, BJG93_07425.
11. (3R)-3-Hydroxyoctanoyl-[acyl-carrier protein] <=> trans-Oct-2-enoyl-[acp]. (3R)-3-Hydroxyoctanoyl-[acyl-carrier protein] <=> trans-Oct-2-enoyl-[acp] + H2O (R04537, EC 4.2.1.59). Catalysed by 3-hydroxyacyl-[acyl-carrier-protein] dehydratase: fabZ.
12. trans-Oct-2-enoyl-[acp] <=> Octanoyl-[acp]. Octanoyl-[acp] + NAD+ <=> trans-Oct-2-enoyl-[acp] + NADH + H+ (R04958, EC 1.3.1.9). Catalysed by enoyl-[acyl-carrier protein] reductase I: fabI; enoyl-[acyl-carrier protein] reductase / trans-2-enoyl-CoA reductase (NAD+): BJG93_04860. Alternatively: Octanoyl-[acp] + NADP+ <=> trans-Oct-2-enoyl-[acp] + NADPH + H+ (R04959, EC 1.3.1.10). Catalysed by enoyl-[acyl-carrier protein] reductase I: fabI.
13. Octanoyl-[acp] + Malonyl-[acyl-carrier protein] => 3-Oxodecanoyl-[acp]. Octanoyl-[acp] + Malonyl-[acyl-carrier protein] <=> 3-Oxodecanoyl-[acp] + CO2 + Acyl-carrier protein (R04960, EC 2.3.1.179, 2.3.1.41). Catalysed by 3-oxoacyl-[acyl-carrier-protein] synthase I: BJG93_00975, BJG93_00995; 3-oxoacyl-[acyl-carrier-protein] synthase II: BJG93_00990, fabF.
14. 3-Oxodecanoyl-[acp] <=> (3R)-3-Hydroxydecanoyl-[acyl-carrier protein]. (3R)-3-Hydroxydecanoyl-[acyl-carrier protein] + NADP+ <=> 3-Oxodecanoyl-[acp] + NADPH (R04534, EC 1.1.1.100). Catalysed by 3-oxoacyl-[acyl-carrier protein] reductase: BJG93_00985, BJG93_08080, fabG, BJG93_04355, BJG93_08785, BJG93_21820, BJG93_06720, BJG93_07425.
15. (3R)-3-Hydroxydecanoyl-[acyl-carrier protein] <=> trans-Dec-2-enoyl-[acp]. (3R)-3-Hydroxydecanoyl-[acyl-carrier protein] <=> trans-Dec-2-enoyl-[acp] + H2O (R04535, EC 4.2.1.59). Catalysed by 3-hydroxyacyl-[acyl-carrier-protein] dehydratase: fabZ.
16. trans-Dec-2-enoyl-[acp] <=> Decanoyl-[acp]. Decanoyl-[acp] + NAD+ <=> trans-Dec-2-enoyl-[acp] + NADH + H+ (R04961, EC 1.3.1.9). Catalysed by enoyl-[acyl-carrier protein] reductase I: fabI; enoyl-[acyl-carrier protein] reductase / trans-2-enoyl-CoA reductase (NAD+): BJG93_04860. Alternatively: Decanoyl-[acp] + NADP+ <=> trans-Dec-2-enoyl-[acp] + NADPH + H+ (R04962, EC 1.3.1.10). Catalysed by enoyl-[acyl-carrier protein] reductase I: fabI.
17. Decanoyl-[acp] + Malonyl-[acyl-carrier protein] => 3-Oxododecanoyl-[acp]. Decanoyl-[acp] + Malonyl-[acyl-carrier protein] <=> 3-Oxododecanoyl-[acp] + CO2 + Acyl-carrier protein (R04963, EC 2.3.1.179, 2.3.1.41). Catalysed by 3-oxoacyl-[acyl-carrier-protein] synthase I: BJG93_00975, BJG93_00995; 3-oxoacyl-[acyl-carrier-protein] synthase II: BJG93_00990, fabF.
18. 3-Oxododecanoyl-[acp] <=> (3R)-3-Hydroxydodecanoyl-[acyl-carrier protein]. (3R)-3-Hydroxydodecanoyl-[acyl-carrier protein] + NADP+ <=> 3-Oxododecanoyl-[acp] + NADPH + H+ (R04964, EC 1.1.1.100). Catalysed by 3-oxoacyl-[acyl-carrier protein] reductase: BJG93_00985, BJG93_08080, fabG, BJG93_04355, BJG93_08785, BJG93_21820, BJG93_06720, BJG93_07425.
19. (3R)-3-Hydroxydodecanoyl-[acyl-carrier protein] <=> trans-Dodec-2-enoyl-[acp]. (3R)-3-Hydroxydodecanoyl-[acyl-carrier protein] <=> trans-Dodec-2-enoyl-[acp] + H2O (R04965, EC 4.2.1.59). Catalysed by 3-hydroxyacyl-[acyl-carrier-protein] dehydratase: fabZ.
20. trans-Dodec-2-enoyl-[acp] <=> Dodecanoyl-[acyl-carrier protein]. Dodecanoyl-[acyl-carrier protein] + NAD+ <=> trans-Dodec-2-enoyl-[acp] + NADH + H+ (R04724, EC 1.3.1.9). Catalysed by enoyl-[acyl-carrier protein] reductase I: fabI; enoyl-[acyl-carrier protein] reductase / trans-2-enoyl-CoA reductase (NAD+): BJG93_04860. Alternatively: Dodecanoyl-[acyl-carrier protein] + NADP+ <=> trans-Dodec-2-enoyl-[acp] + NADPH + H+ (R04725, EC 1.3.1.10). Catalysed by enoyl-[acyl-carrier protein] reductase I: fabI.
21. Dodecanoyl-[acyl-carrier protein] + Malonyl-[acyl-carrier protein] => 3-Oxotetradecanoyl-[acp]. Dodecanoyl-[acyl-carrier protein] + Malonyl-[acyl-carrier protein] <=> 3-Oxotetradecanoyl-[acp] + CO2 + Acyl-carrier protein (R04726, EC 2.3.1.179, 2.3.1.41). Catalysed by 3-oxoacyl-[acyl-carrier-protein] synthase I: BJG93_00975, BJG93_00995; 3-oxoacyl-[acyl-carrier-protein] synthase II: BJG93_00990, fabF.
22. 3-Oxotetradecanoyl-[acp] <=> (3R)-3-Hydroxytetradecanoyl-[acyl-carrier protein]. (3R)-3-Hydroxytetradecanoyl-[acyl-carrier protein] + NADP+ <=> 3-Oxotetradecanoyl-[acp] + NADPH + H+ (R04566, EC 1.1.1.100). Catalysed by 3-oxoacyl-[acyl-carrier protein] reductase: BJG93_00985, BJG93_08080, fabG, BJG93_04355, BJG93_08785, BJG93_21820, BJG93_06720, BJG93_07425.
23. (3R)-3-Hydroxytetradecanoyl-[acyl-carrier protein] <=> trans-Tetradec-2-enoyl-[acp]. (3R)-3-Hydroxytetradecanoyl-[acyl-carrier protein] <=> trans-Tetradec-2-enoyl-[acp] + H2O (R04568, EC 4.2.1.59). Catalysed by 3-hydroxyacyl-[acyl-carrier-protein] dehydratase: fabZ.
24. trans-Tetradec-2-enoyl-[acp] <=> Tetradecanoyl-[acp]. Tetradecanoyl-[acp] + NAD+ <=> trans-Tetradec-2-enoyl-[acp] + NADH + H+ (R04966, EC 1.3.1.9). Catalysed by enoyl-[acyl-carrier protein] reductase I: fabI; enoyl-[acyl-carrier protein] reductase / trans-2-enoyl-CoA reductase (NAD+): BJG93_04860. Alternatively: Tetradecanoyl-[acp] + NADP+ <=> trans-Tetradec-2-enoyl-[acp] + NADPH + H+ (R04967, EC 1.3.1.10). Catalysed by enoyl-[acyl-carrier protein] reductase I: fabI.
25. Tetradecanoyl-[acp] + Malonyl-[acyl-carrier protein] => 3-Oxohexadecanoyl-[acp]. Tetradecanoyl-[acp] + Malonyl-[acyl-carrier protein] <=> 3-Oxohexadecanoyl-[acp] + CO2 + Acyl-carrier protein (R04968, EC 2.3.1.179, 2.3.1.41). Catalysed by 3-oxoacyl-[acyl-carrier-protein] synthase I: BJG93_00975, BJG93_00995; 3-oxoacyl-[acyl-carrier-protein] synthase II: BJG93_00990, fabF.
26. 3-Oxohexadecanoyl-[acp] <=> (3R)-3-Hydroxypalmitoyl-[acyl-carrier protein]. (3R)-3-Hydroxypalmitoyl-[acyl-carrier protein] + NADP+ <=> 3-Oxohexadecanoyl-[acp] + NADPH + H+ (R04543, EC 1.1.1.100). Catalysed by 3-oxoacyl-[acyl-carrier protein] reductase: BJG93_00985, BJG93_08080, fabG, BJG93_04355, BJG93_08785, BJG93_21820, BJG93_06720, BJG93_07425.
27. (3R)-3-Hydroxypalmitoyl-[acyl-carrier protein] <=> trans-Hexadec-2-enoyl-[acp]. (3R)-3-Hydroxypalmitoyl-[acyl-carrier protein] <=> trans-Hexadec-2-enoyl-[acp] + H2O (R04544, EC 4.2.1.59). Catalysed by 3-hydroxyacyl-[acyl-carrier-protein] dehydratase: fabZ.
28. trans-Hexadec-2-enoyl-[acp] <=> Hexadecanoyl-[acp]. Hexadecanoyl-[acp] + NAD+ <=> trans-Hexadec-2-enoyl-[acp] + NADH + H+ (R04969, EC 1.3.1.9). Catalysed by enoyl-[acyl-carrier protein] reductase I: fabI; enoyl-[acyl-carrier protein] reductase / trans-2-enoyl-CoA reductase (NAD+): BJG93_04860. Alternatively: Hexadecanoyl-[acp] + NADP+ <=> trans-Hexadec-2-enoyl-[acp] + NADPH + H+ (R04970, EC 1.3.1.10). Catalysed by enoyl-[acyl-carrier protein] reductase I: fabI.

[Fatty acid biosynthesis, initiation (module M00082, complete in this genome)]
1. Acetyl-CoA <=> Malonyl-CoA. ATP + Acetyl-CoA + HCO3- <=> ADP + Orthophosphate + Malonyl-CoA (R00742, EC 6.4.1.2). Catalysed by acetyl-CoA carboxylase, biotin carboxylase subunit: accC (BJG93_15220); acetyl-CoA carboxylase carboxyl transferase subunit alpha: BJG93_03290; acetyl-CoA carboxylase carboxyl transferase subunit beta: accD (BJG93_20985); acetyl-CoA carboxylase biotin carboxyl carrier protein: accB (BJG93_15225).
2. Malonyl-CoA => Malonyl-[acyl-carrier protein]. Malonyl-CoA + Acyl-carrier protein <=> CoA + Malonyl-[acyl-carrier protein] (R01626, EC 2.3.1.39). Catalysed by [acyl-carrier-protein] S-malonyltransferase: fabD (BJG93_01620).
3. From the substrate of step 1: Acetyl-CoA => Acetyl-[acyl-carrier protein]. Reaction R01624. No gene is listed for this step.
4. Acetyl-[acyl-carrier protein] + Malonyl-[acyl-carrier protein] => Acetoacetyl-[acp]. Reaction R04355 (BJG93_00975, BJG93_00995, BJG93_00990, fabF), as in step 1 of module M00083.
  Alternative to steps 3-4: Acetyl-CoA + Malonyl-[acyl-carrier protein] => Acetoacetyl-[acp]. Acetyl-CoA + Malonyl-[acyl-carrier protein] <=> Acetoacetyl-[acp] + CoA + CO2 (R10707, EC 2.3.1.180). Catalysed by 3-oxoacyl-[acyl-carrier-protein] synthase III: BJG93_01615.

[Further reactions]
  Hexadecanoic acid => Palmitoyl-CoA. ATP + Hexadecanoic acid + CoA <=> AMP + Palmitoyl-CoA + Diphosphate (R01280, EC 6.2.1.3). Catalysed by long-chain-fatty-acid---CoA ligase: BJG93_14935, BJG93_06735, BJG93_34000, BJG93_16270, BJG93_33690.
  Acyl-[acyl-carrier protein] + Malonyl-[acyl-carrier protein] => 3-Oxoacyl-[acyl-carrier protein]. Acyl-[acyl-carrier protein] + Malonyl-[acyl-carrier protein] <=> 3-Oxoacyl-[acyl-carrier protein] + CO2 + Acyl-carrier protein (R02768, EC 2.3.1.179, 2.3.1.41). Catalysed by 3-oxoacyl-[acyl-carrier-protein] synthase I: BJG93_00975, BJG93_00995; 3-oxoacyl-[acyl-carrier-protein] synthase II: BJG93_00990, fabF.
  3-Oxoacyl-[acyl-carrier protein] <=> (3R)-3-Hydroxyacyl-[acyl-carrier protein]. (3R)-3-Hydroxyacyl-[acyl-carrier protein] + NADP+ <=> 3-Oxoacyl-[acyl-carrier protein] + NADPH + H+ (R02767, EC 1.1.1.100). Catalysed by 3-oxoacyl-[acyl-carrier protein] reductase: BJG93_00985, BJG93_08080, fabG, BJG93_04355, BJG93_08785, BJG93_21820, BJG93_06720, BJG93_07425.
  (3R)-3-Hydroxyacyl-[acyl-carrier protein] <=> trans-2,3-Dehydroacyl-[acyl-carrier protein]. (3R)-3-Hydroxyacyl-[acyl-carrier protein] <=> trans-2,3-Dehydroacyl-[acyl-carrier protein] + H2O (R10208, EC 4.2.1.59). Catalysed by 3-hydroxyacyl-[acyl-carrier-protein] dehydratase: fabZ.
  trans-2,3-Dehydroacyl-[acyl-carrier protein] <=> Acyl-[acyl-carrier protein]. Acyl-[acyl-carrier protein] + NAD+ <=> trans-2,3-Dehydroacyl-[acyl-carrier protein] + NADH + H+ (R01403, EC 1.3.1.9). Catalysed by enoyl-[acyl-carrier protein] reductase I: fabI; enoyl-[acyl-carrier protein] reductase / trans-2-enoyl-CoA reductase (NAD+): BJG93_04860.
  trans-2,3-Dehydroacyl-[acyl-carrier protein] <=> Acyl-[acyl-carrier protein]. Acyl-[acyl-carrier protein] + NADP+ <=> trans-2,3-Dehydroacyl-[acyl-carrier protein] + NADPH + H+ (R01404, EC 1.3.1.10). Catalysed by enoyl-[acyl-carrier protein] reductase I: fabI.
  Hexadecanoyl-[acp] + Malonyl-[acyl-carrier protein] => 3-Oxostearoyl-[acp]. Hexadecanoyl-[acp] + Malonyl-[acyl-carrier protein] <=> 3-Oxostearoyl-[acp] + Acyl-carrier protein + CO2 (R07762, EC 2.3.1.179, 2.3.1.41). Catalysed by 3-oxoacyl-[acyl-carrier-protein] synthase I: BJG93_00975, BJG93_00995; 3-oxoacyl-[acyl-carrier-protein] synthase II: BJG93_00990, fabF.
  3-Oxostearoyl-[acp] <=> (3R)-3-Hydroxyoctadecanoyl-[acyl-carrier protein]. 3-Oxostearoyl-[acp] + NADPH + H+ <=> (3R)-3-Hydroxyoctadecanoyl-[acyl-carrier protein] + NADP+ (R07763, EC 1.1.1.100). Catalysed by 3-oxoacyl-[acyl-carrier protein] reductase: BJG93_00985, BJG93_08080, fabG, BJG93_04355, BJG93_08785, BJG93_21820, BJG93_06720, BJG93_07425.
  (3R)-3-Hydroxyoctadecanoyl-[acyl-carrier protein] <=> (2E)-Octadecenoyl-[acp]. (3R)-3-Hydroxyoctadecanoyl-[acyl-carrier protein] <=> (2E)-Octadecenoyl-[acp] + H2O (R07764, EC 2.3.1.-, 4.2.1.-). Catalysed by 3-hydroxyacyl-[acyl-carrier-protein] dehydratase: fabZ.
  (2E)-Octadecenoyl-[acp] <=> Octadecanoyl-[acyl-carrier protein]. (2E)-Octadecenoyl-[acp] + NADH + H+ <=> Octadecanoyl-[acyl-carrier protein] + NAD+ (R07765, EC 1.3.1.9). Catalysed by enoyl-[acyl-carrier protein] reductase I: fabI.
  Long-chain fatty acid => Long-chain acyl-CoA. ATP + Long-chain fatty acid + CoA <=> AMP + Diphosphate + Long-chain acyl-CoA (R00390, EC 6.2.1.3). Catalysed by long-chain-fatty-acid---CoA ligase: BJG93_14935, BJG93_06735, BJG93_34000, BJG93_16270, BJG93_33690.

[Other genes on the map]
  BJG93_00930: acyl carrier protein [K02078]
  BJG93_00935: acyl carrier protein [K02078]
  acpP (BJG93_01630): acyl carrier protein [K02078]

[Modules complete in this genome]
  beta-Oxidation, acyl-CoA synthesis (M00086)
  Fatty acid biosynthesis, initiation (M00082)
  Fatty acid biosynthesis, elongation (M00083)
